# Terpenoid backbone biosynthesis - Xenopus tropicalis (tropical clawed frog)
KEGG pathway xtr00900
Organism: Xenopus tropicalis (tropical clawed frog) (Eukaryotes > Animals > Amphibians > Anura)
Derived from the reference map by orthology, which does not show that the pathway is active here.
Class: Metabolism > Metabolism of terpenoids and polyketides

Terpenoids, also known as isoprenoids, are a large class of natural products consisting of isoprene (C5) units. There are two biosynthetic pathways, the mevalonate pathway and the non-mevalonate pathway or the MEP/DOXP pathway, for the terpenoid building blocks: isopentenyl diphosphate (IPP) and dimethylallyl diphosphate (DMAPP). The action of prenyltransferases then generates higher-order building blocks: geranyl diphosphate (GPP), farsenyl diphosphate (FPP), and geranylgeranyl diphosphate (GGPP), which are the precursors of monoterpenoids (C10), sesquiterpenoids (C15), and diterpenoids (C20), respectively. Condensation of these building blocks gives rise to the precursors of sterols (C30) and carotenoids (C40). The MEP/DOXP pathway is absent in higher animals and fungi, but in green plants the MEP/DOXP and mevalonate pathways co-exist in separate cellular compartments. The MEP/DOXP pathway, operating in the plastids, is responsible for the formation of essential oil monoterpenes and linalyl acetate, some sesquiterpenes, diterpenes, and carotenoids and phytol. The mevalonate pathway, operating in the cytosol, gives rise to triterpenes, sterols, and most sesquiterpenes.

C5 isoprenoid biosynthesis, mevalonate pathway (module M00095, complete in this genome)
Step 1: Acetyl-CoA <=> Acetoacetyl-CoA. 2 Acetyl-CoA <=> CoA + Acetoacetyl-CoA (R00238, EC 2.3.1.9). Catalysed by acetyl-CoA C-acetyltransferase: acat2 (394562), acat1 (594960).
Step 2: Acetoacetyl-CoA + Acetyl-CoA => (S)-3-Hydroxy-3-methylglutaryl-CoA. (S)-3-Hydroxy-3-methylglutaryl-CoA + CoA <=> Acetyl-CoA + H2O + Acetoacetyl-CoA (R01978, EC 2.3.3.10). Catalysed by hydroxymethylglutaryl-CoA synthase: hmgcs1 (100145212).
Step 3: (S)-3-Hydroxy-3-methylglutaryl-CoA => (R)-Mevalonate. (R)-Mevalonate + CoA + 2 NADP+ <=> (S)-3-Hydroxy-3-methylglutaryl-CoA + 2 NADPH + 2 H+ (R02082, EC 1.1.1.34). Catalysed by hydroxymethylglutaryl-CoA reductase (NADPH): hmgcr (100380121).
Step 4: (R)-Mevalonate => (R)-5-Phosphomevalonate. ATP + (R)-Mevalonate <=> ADP + (R)-5-Phosphomevalonate (R02245, EC 2.7.1.36). Catalysed by mevalonate kinase: mvk (100492928).
Step 5: (R)-5-Phosphomevalonate => (R)-5-Diphosphomevalonate. ATP + (R)-5-Phosphomevalonate <=> ADP + (R)-5-Diphosphomevalonate (R03245, EC 2.7.4.2). Catalysed by phosphomevalonate kinase: pmvk (116406889).
Step 6: (R)-5-Diphosphomevalonate => Isopentenyl diphosphate. ATP + (R)-5-Diphosphomevalonate <=> ADP + Orthophosphate + Isopentenyl diphosphate + CO2 (R01121, EC 4.1.1.33). Catalysed by diphosphomevalonate decarboxylase: mvd (394871).
Step 7: Isopentenyl diphosphate <=> Dimethylallyl diphosphate (R01123, EC 5.3.3.2). Catalysed by isopentenyl-diphosphate Delta-isomerase: idi1 (496783).

C10-C20 isoprenoid biosynthesis, non-plant eukaryotes (module M00367, complete in this genome)
Step 1: Dimethylallyl diphosphate + Isopentenyl diphosphate => Geranyl diphosphate. Dimethylallyl diphosphate + Isopentenyl diphosphate <=> Diphosphate + Geranyl diphosphate (R01658, EC 2.5.1.1). Catalysed by farnesyl diphosphate synthase: fdps (548584); geranylgeranyl diphosphate synthase, type III: ggps1 (549876).
Step 2: Geranyl diphosphate + Isopentenyl diphosphate => trans,trans-Farnesyl diphosphate. Geranyl diphosphate + Isopentenyl diphosphate <=> Diphosphate + trans,trans-Farnesyl diphosphate (R02003, EC 2.5.1.10). Catalysed by farnesyl diphosphate synthase: fdps; geranylgeranyl diphosphate synthase, type III: ggps1.
Step 3: trans,trans-Farnesyl diphosphate + Isopentenyl diphosphate => Geranylgeranyl diphosphate. trans,trans-Farnesyl diphosphate + Isopentenyl diphosphate <=> Diphosphate + Geranylgeranyl diphosphate (R02061, EC 2.5.1.29). Catalysed by geranylgeranyl diphosphate synthase, type III: ggps1.

Further reactions
trans,trans-Farnesyl diphosphate => ditrans,polycis-Polyprenyl diphosphate. trans,trans-Farnesyl diphosphate + n Isopentenyl diphosphate <=> ditrans,polycis-Polyprenyl diphosphate + n Diphosphate (R05556, EC 2.5.1.87). Catalysed by ditrans,polycis-polyprenyl diphosphate synthase: dhdds (100135207); dehydrodolichyl diphosphate syntase complex subunit NUS1: nus1 (548844).
trans,trans-Farnesyl diphosphate => all-trans-Decaprenyl diphosphate. trans,trans-Farnesyl diphosphate + 7 Isopentenyl diphosphate <=> all-trans-Decaprenyl diphosphate + 7 Diphosphate (R09249, EC 2.5.1.91). Catalysed by decaprenyl-diphosphate synthase subunit 1: pdss1 (779676); decaprenyl-diphosphate synthase subunit 2: pdss2 (493532).
trans,trans-Farnesyl diphosphate => S-Farnesyl protein. trans,trans-Farnesyl diphosphate + Protein-cysteine <=> S-Farnesyl protein + Diphosphate (R09844, EC 2.5.1.58). Catalysed by protein farnesyltransferase subunit beta: fntb (550012); protein farnesyltransferase/geranylgeranyltransferase type-1 subunit alpha: fnta (100144648).
S-Farnesyl protein => Protein C-terminal S-farnesyl-L-cysteine. S-Farnesyl protein + H2O <=> Protein C-terminal S-farnesyl-L-cysteine + Peptide (R09845, EC 3.4.24.84). Catalysed by STE24 endopeptidase: zmpste24 (550009); intramembrane prenyl-peptidase: rce1 (549000).
Protein C-terminal S-farnesyl-L-cysteine => Protein C-terminal S-farnesyl-L-cysteine methyl ester. S-Adenosyl-L-methionine + Protein C-terminal S-farnesyl-L-cysteine <=> S-Adenosyl-L-homocysteine + Protein C-terminal S-farnesyl-L-cysteine methyl ester (R04496, EC 2.1.1.100). Catalysed by protein-S-isoprenylcysteine O-methyltransferase: icmt (100127802).
Farnesylcysteine => 2-trans,6-trans-Farnesal. Farnesylcysteine + Oxygen + H2O <=> 2-trans,6-trans-Farnesal + L-Cysteine + Hydrogen peroxide (R09562, EC 1.8.3.5, 1.8.3.6). Catalysed by prenylcysteine oxidase / farnesylcysteine lyase: pcyox1 (549056).

Modules complete in this genome
C10-C20 isoprenoid biosynthesis, non-plant eukaryotes (M00367)
C5 isoprenoid biosynthesis, mevalonate pathway (M00095)
